Riboflavin metabolism in Actinopolymorpha cephalotaxi CPCC 202808
Subsystem of EMBL GEMs Actinopolymorpha cephalotaxi CPCC 202808, a genome-scale metabolic model of Actinopolymorpha cephalotaxi CPCC 202808. It holds 3 reactions and 2 genes.
The model file names no subsystems; reactions are grouped by the subsystem or pathway that their identifiers have in BiGG, VMH, KEGG or MetaCyc, so a group may be only a fragment of its pathway.

1. ACP1 FMN (ACP1_FMN), EC 3.1.3.2
   FMN + H2O => Phosphate + Riboflavin  (cytosol)
   Genes: WP_092883724.1

2. GTP cyclohydrolase II (GTPCII)
   GTP + 3 H2O => Formate + 2 H+ + Diphosphate + 2 5 Diamino 6 hydroxy 4 5 phosphoribosylamino pyrimidine  (cytosol)
   Genes: WP_092882781.1

3. Diaminohydroxyphosphoribosylaminopyrimidine deaminase (DHPPDA)
   H+ + H2O + 2 5 Diamino 6 hydroxy 4 5 phosphoribosylamino pyrimidine => 5-Amino-6-(5'-phosphoribosylamino)uracil + Ammonium  (cytosol)